Cellular respiration > oxidative phosphorylation > NADH dehydrogenase complex > non-core modules > beta subcomplex > component NDUFB2
Secale cereale, MapMan bin assignment (PLAZA 5.0)

Identifier: 2.4.1.4.2.2
Parent bin: Cellular respiration > oxidative phosphorylation > NADH dehydrogenase complex > non-core modules > beta subcomplex

Genes assigned to this bin (5):
- GWHGASIY006762
- GWHGASIY026159
- GWHGASIY036298
- GWHGASIY036338
- GWHGASIY036339
